Efferocytosis - Bacterioplanes sanyensis
KEGG pathway bsan04148
Organism: Bacterioplanes sanyensis (Prokaryotes > Bacteria > other Gammaproteobacteria > Bacterioplanes)
Derived from the reference map by orthology, which does not show that the pathway is active here.
Class: Cellular Processes > Transport and catabolism

Genes
CHH28_07000: ornithine decarboxylase [K01581; EC 4.1.1.17]
petA (CHH28_08455): ubiquinol-cytochrome c reductase iron-sulfur subunit [K00411; EC 7.1.1.8]
